Regulon: AALP_AA5G261400 targets
Species: Arabis alpina
Database: PlantRegMap
Method: promoter motif matches that lie in conserved elements or pass the FunTFBS conservation filter

Targets with a functional binding site (FunTFBS) (63):
AALP_AAs55560U000800 AALP_AA6G288900 AALP_AA3G172800 AALP_AA7G114400 AALP_AA2G184600 AALP_AA2G222600 AALP_AA6G011200 AALP_AA8G063700 AALP_AA3G243200 AALP_AA2G199200 AALP_AA8G140500 AALP_AA6G025300 AALP_AA1G287900 AALP_AA4G207400 AALP_AA8G258700 AALP_AA5G268000 AALP_AA4G216900 AALP_AA4G043000 AALP_AA4G051000 AALP_AA8G511500 AALP_AA5G093600 AALP_AA1G174200 AALP_AA5G247200 AALP_AA6G293700 AALP_AA2G184500
AALP_AA7G173900 AALP_AA1G035800 AALP_AA6G318400 AALP_AA8G140400 AALP_AA5G219000 AALP_AA3G166800 AALP_AA5G036200 AALP_AA6G010900 AALP_AA8G058800 AALP_AA6G013900 AALP_AA7G135200 AALP_AA3G144800 AALP_AA7G124000 AALP_AA6G291500 AALP_AA8G094500 AALP_AA3G249400 AALP_AA4G178500 AALP_AA1G016900 AALP_AA7G245400 AALP_AA4G189700 AALP_AA3G185700 AALP_AA6G011100 AALP_AA5G223100 AALP_AA3G370700 AALP_AA4G243600
AALP_AA1G015700 AALP_AA8G306300 AALP_AA6G074900 AALP_AA8G168100 AALP_AA2G065200 AALP_AA6G284000 AALP_AA3G164200 AALP_AA6G018600 AALP_AA3G116200 AALP_AA6G017200 AALP_AA4G032100 AALP_AA1G301700 AALP_AA7G145800

Targets with a motif in a conserved element (134):
AALP_AA1G273000 AALP_AA7G046400 AALP_AA4G169000 AALP_AA7G203300 AALP_AA6G010700 AALP_AA6G274800 AALP_AA1G176900 AALP_AA6G265800 AALP_AA7G032800 AALP_AAs39056U000200 AALP_AA2G094400 AALP_AA7G109900 AALP_AA6G227000 AALP_AA3G371700 AALP_AAs65934U000800 AALP_AA8G116200 AALP_AA5G081700 AALP_AA3G062600 AALP_AA7G149700 AALP_AA8G361900 AALP_AA3G174400 AALP_AA7G263400 AALP_AA2G071300 AALP_AA1G185000 AALP_AA1G199400
AALP_AAs50253U001200 AALP_AA8G409100 AALP_AA4G232300 AALP_AA5G293500 AALP_AA5G011600 AALP_AA3G315700 AALP_AA6G157600 AALP_AA5G017000 AALP_AA6G210100 AALP_AA1G197000 AALP_AA7G196800 AALP_AA8G327400 SPL8 AALP_AA8G379100 AALP_AA2G109200 AALP_AA3G299700 AALP_AA1G055300 AALP_AA4G175400 AALP_AA8G367200 AALP_AA8G409900 AALP_AA8G056200 AALP_AA3G163500 AALP_AA7G015200 AALP_AA3G015000 AALP_AA8G364700
AALP_AA1G014700 AALP_AA3G091400 AALP_AA5G094000 AALP_AA2G237800 AALP_AA4G081300 AALP_AA5G168300 AALP_AA7G234900 AALP_AA4G157200 AALP_AA1G055400 AALP_AA8G168600 AALP_AA4G107200 AALP_AA2G047100 AALP_AA6G299100 AALP_AA6G172400 AALP_AA8G262900 AALP_AA5G235900 AALP_AA1G276600 AALP_AA5G130000 AALP_AA3G211500 AALP_AA4G051700 AALP_AA2G062200 AALP_AA3G027800 AALP_AAs74839U000200 AALP_AA1G283100 AALP_AA7G083900
AALP_AA4G157600 AALP_AA8G212300 AALP_AA8G122100 AALP_AA5G046000 AALP_AA6G226900 AALP_AA6G343600 AALP_AA3G295700 AALP_AA8G367300 AALP_AA4G119000 AALP_AA8G369900 AALP_AA1G134000 AALP_AA5G205000 AALP_AA3G359900 AALP_AA8G059400 AALP_AA3G374800 AALP_AA5G155400 AALP_AA5G047500 AALP_AA1G038600 AALP_AA6G083900 AALP_AA6G083700 AALP_AA1G149600 AALP_AA1G036300 AALP_AA4G237000 AALP_AA3G165500 AALP_AA8G315400
AALP_AA6G101800 AALP_AA3G137200 AALP_AA7G203400 AALP_AA2G211300 AALP_AA1G250500 AALP_AA2G257800 AALP_AA1G218000 AALP_AA3G159400 AALP_AA8G377700 AALP_AA3G017600 AALP_AA5G151600 AALP_AA4G126200 AALP_AA1G014600 AALP_AA3G010700 AALP_AA8G208400 AALP_AA3G279500 AALP_AA8G045500 AALP_AA1G308800 AALP_AA2G195400 AALP_AA7G059000 AALP_AA8G432400 AALP_AA6G286000 AALP_AA3G000100 AALP_AA7G222000 AALP_AA8G362000
AALP_AA1G135900 AALP_AA7G186800 AALP_AA8G293200 AALP_AA3G301200 AALP_AA3G310700 AALP_AA5G121500 AALP_AA6G152100 AALP_AA8G045600 AALP_AA5G148000
